L-threonine biosynthesis in Heterobasidion irregulare TC 32-1

Class: Amino-acid biosynthesis. Proteins placed by automatic annotation (unreviewed entries).

Sub-pathway: L-threonine from L-aspartate
Step 2 of 5: aspartate-semialdehyde dehydrogenase (EC 1.2.1.11). Genes: HETIRDRAFT_155091 (W4KEP4)
  L-aspartate 4-semialdehyde + phosphate + NADP(+) = 4-phospho-L-aspartate + NADPH + H(+) [RHEA:24284]
Step 3 of 5: homoserine dehydrogenase (EC 1.1.1.3). Genes: HETIRDRAFT_148757 (W4JY98)
  L-homoserine + NADP(+) = L-aspartate 4-semialdehyde + NADPH + H(+) [RHEA:15761]
Step 4 of 5: homoserine kinase (EC 2.7.1.39). Genes: HETIRDRAFT_239849 (W4KPD8)
  L-homoserine + ATP = O-phospho-L-homoserine + ADP + H(+) [RHEA:13985]

Not placed at a step:
Other members. Genes: HETIRDRAFT_388853 (W4JUX1)
